Organism: Arabidopsis halleri
Source: PlantRegMap
Method: promoter motif matches that lie in conserved elements or pass the FunTFBS conservation filter

Targets with a functional binding site (FunTFBS) (314):
Araha.0018s0004, Araha.0024s0006, Araha.0049s0003, Araha.0049s0004, Araha.0138s0006, Araha.0281s0005, Araha.0293s0004, Araha.0299s0003, Araha.0303s0016, Araha.0306s0008, Araha.0378s0001, Araha.0391s0001, Araha.0403s0003, Araha.0499s0002, Araha.0503s0007, Araha.0550s0004, Araha.0568s0003, Araha.0626s0010, Araha.0642s0003, Araha.0877s0001, Araha.0890s0003, Araha.0897s0006, Araha.10136s0003, Araha.10159s0001, Araha.10219s0005,
Araha.10230s0004, Araha.10230s0005, Araha.10304s0002, Araha.10369s0003, Araha.10390s0004, Araha.1062s0009, Araha.10736s0011, Araha.10766s0008, Araha.10914s0016, Araha.11097s0012, Araha.11100s0002, Araha.11201s0007, Araha.11223s0003, Araha.11242s0003, Araha.11285s0001, Araha.11348s0001, Araha.11355s0002, Araha.1138s0011, Araha.1138s0012, Araha.1138s0014, Araha.11451s0009, Araha.11499s0003, Araha.11551s0016, Araha.1159s0002, Araha.1164s0010,
Araha.11735s0004, Araha.11754s0003, Araha.11756s0203, Araha.11756s0417, Araha.11782s0005, Araha.11828s0012, Araha.1192s0003, Araha.12033s0001, Araha.12057s0003, Araha.12133s0007, Araha.12210s0007, Araha.12210s0013, Araha.12210s0014, Araha.12520s0008, Araha.1252s0020, Araha.12632s0020, Araha.12648s0001, Araha.12661s0003, Araha.12666s0016, Araha.12666s0017, Araha.12821s0001, Araha.12857s0004, Araha.12871s0001, Araha.1304s0011, Araha.13360s0006,
Araha.13526s0005, Araha.13660s0004, Araha.13660s0005, Araha.13672s0004, Araha.13672s0014, Araha.13692s0022, Araha.1373s0013, Araha.13924s0004, Araha.1412s0012, Araha.14169s0019, Araha.1421s0002, Araha.1421s0006, Araha.14319s0002, Araha.14319s0005, Araha.14319s0006, Araha.1474s0003, Araha.14758s0006, Araha.1503s0004, Araha.1503s0014, Araha.15162s0004, Araha.15388s0005, Araha.15705s0007, Araha.1578s0017, Araha.1578s0023, Araha.1578s0024,
Araha.1578s0035, Araha.1589s0002, Araha.15953s0003, Araha.1602s0009, Araha.1602s0010, Araha.16261s0011, Araha.1643s0001, Araha.16647s0006, Araha.16647s0007, Araha.16775s0001, Araha.17146s0005, Araha.17306s0001, Araha.17306s0003, Araha.17454s0007, Araha.17454s0008, Araha.17470s0003, Araha.17616s0002, Araha.17735s0002, Araha.17962s0002, Araha.18004s0003, Araha.18038s0001, Araha.18108s0002, Araha.18108s0003, Araha.1819s0004, Araha.18278s0005,
Araha.18293s0002, Araha.1835s0003, Araha.18448s0003, Araha.18723s0004, Araha.1887s0005, Araha.18894s0005, Araha.18894s0006, Araha.19157s0014, Araha.19350s0003, Araha.1956s0005, Araha.1975s0009, Araha.2031s0005, Araha.2050s0006, Araha.20560s0007, Araha.2099s0012, Araha.21010s0010, Araha.21010s0011, Araha.21176s0004, Araha.21275s0003, Araha.2133s0010, Araha.21372s0001, Araha.2152s0015, Araha.2214s0001, Araha.2214s0022, Araha.22300s0007,
Araha.2280s0009, Araha.2310s0001, Araha.2363s0005, Araha.2389s0018, Araha.24198s0001, Araha.24506s0008, Araha.24621s0002, Araha.2511s0002, Araha.25299s0013, Araha.25491s0006, Araha.2605s0003, Araha.2615s0002, Araha.2660s0003, Araha.2676s0001, Araha.26860s0005, Araha.2687s0010, Araha.2699s0003, Araha.2699s0018, Araha.2734s0004, Araha.27544s0005, Araha.27592s0003, Araha.2769s0012, Araha.2773s0002, Araha.2773s0003, Araha.27914s0001,
Araha.28036s0002, Araha.28287s0001, Araha.28810s0001, Araha.28944s0004, Araha.28944s0005, Araha.29531s0010, Araha.3015s0001, Araha.3034s0013, Araha.30680s0007, Araha.30828s0002, Araha.3093s0019, Araha.31158s0003, Araha.31279s0001, Araha.31503s0002, Araha.3205s0020, Araha.3205s0021, Araha.3205s0025, Araha.3212s0009, Araha.3224s0001, Araha.32369s0003, Araha.3271s0002, Araha.3284s0004, Araha.3284s0015, Araha.3284s0017, Araha.3362s0049,
Araha.3362s0050, Araha.3365s0025, Araha.33702s0008, Araha.3417s0001, Araha.34789s0007, Araha.3495s0003, Araha.35607s0006, Araha.35607s0007, Araha.35607s0014, Araha.35673s0004, Araha.36677s0001, Araha.36709s0003, Araha.37601s0001, Araha.3837s0013, Araha.3931s0005, Araha.3948s0010, Araha.39620s0005, Araha.39620s0008, Araha.3974s0017, Araha.40035s0003, Araha.4066s0005, Araha.4066s0006, Araha.4092s0008, Araha.4092s0009, Araha.4203s0004,
Araha.4238s0004, Araha.4249s0008, Araha.4309s0017, Araha.43227s0001, Araha.4353s0019, Araha.4425s0023, Araha.4425s0032, Araha.44914s0003, Araha.4512s0002, Araha.4532s0003, Araha.4538s0015, Araha.4744s0008, Araha.47494s0001, Araha.4860s0007, Araha.4880s0001, Araha.49879s0018, Araha.5052s0034, Araha.5052s0039, Araha.5099s0004, Araha.5099s0008, Araha.5144s0002, Araha.5150s0007, Araha.5348s0010, Araha.5366s0014, Araha.5366s0015,
Araha.5382s0003, Araha.5498s0013, Araha.5499s0005, Araha.5597s0005, Araha.5599s0008, Araha.5618s0013, Araha.5658s0013, Araha.5675s0002, Araha.5686s0003, Araha.57496s0002, Araha.5821s0011, Araha.5821s0012, Araha.5856s0005, Araha.5954s0002, Araha.60507s0001, Araha.6174s0008, Araha.6174s0017, Araha.6365s0008, Araha.6365s0013, Araha.6365s0014, Araha.6467s0010, Araha.6538s0003, Araha.6616s0003, Araha.6616s0011, Araha.6761s0005,
Araha.6774s0002, Araha.68467s0003, Araha.68467s0004, Araha.6929s0004, Araha.6997s0006, Araha.7389s0002, Araha.7406s0003, Araha.7406s0026, Araha.7423s0006, Araha.7513s0016, Araha.7513s0017, Araha.7528s0001, Araha.7621s0001, Araha.7720s0002, Araha.7767s0016, Araha.7805s0003, Araha.7805s0004, Araha.7846s0007, Araha.7885s0002, Araha.7955s0013, Araha.8092s0026, Araha.8269s0006, Araha.8306s0001, Araha.8312s0002, Araha.8526s0001,
Araha.8600s0005, Araha.8600s0006, Araha.8674s0022, Araha.8755s0009, Araha.8755s0010, Araha.9061s0004, Araha.9074s0001, Araha.9087s0004, Araha.9182s0013, Araha.9274s0004, Araha.9436s0002, Araha.9507s0012, Araha.9614s0012, Araha.9617s0009

Targets with a motif in a conserved element (764):
Araha.0626s0015, Araha.8967s0004, Araha.20436s0006, Araha.12450s0004, Araha.18703s0006, Araha.0626s0013, Araha.0971s0006, Araha.18863s0006, Araha.35020s0001, Araha.0846s0002, Araha.3455s0007, Araha.6102s0004, Araha.10643s0007, Araha.20719s0001, Araha.30893s0007, Araha.0138s0009, Araha.9375s0008, Araha.16775s0003, Araha.25214s0003, Araha.5366s0006, Araha.12643s0002, Araha.14376s0006, Araha.17972s0001, Araha.12619s0008, Araha.4249s0012,
Araha.2452s0001, Araha.19845s0011, Araha.0796s0001, Araha.25219s0009, Araha.9712s0002, Araha.1084s0042, Araha.15627s0003, Araha.4706s0029, Araha.10518s0007, Araha.2722s0016, Araha.18075s0004, Araha.8375s0005, Araha.1138s0013, Araha.17497s0001, Araha.4300s0005, Araha.9164s0001, Araha.12133s0005, Araha.0881s0017, Araha.4056s0011, Araha.15383s0008, Araha.2120s0004, Araha.3774s0007, Araha.6751s0001, Araha.1905s0002, Araha.4531s0020,
Araha.3202s0015, Araha.11900s0001, Araha.9776s0005, Araha.11355s0009, Araha.3455s0001, Araha.7206s0016, Araha.13158s0001, Araha.19926s0002, Araha.0408s0004, Araha.2490s0011, Araha.19790s0001, Araha.4309s0007, Araha.15288s0003, Araha.5030s0001, Araha.25874s0012, Araha.17461s0006, Araha.0765s0009, Araha.2866s0002, Araha.10781s0002, Araha.2123s0003, Araha.3353s0002, Araha.13521s0005, Araha.7624s0002, Araha.5052s0031, Araha.19845s0004,
Araha.14227s0013, Araha.4486s0004, Araha.12450s0006, Araha.7517s0014, Araha.5498s0026, Araha.24635s0005, Araha.38372s0002, Araha.3931s0007, Araha.17452s0003, Araha.1854s0004, Araha.37601s0003, Araha.13135s0004, Araha.3702s0009, Araha.7513s0019, Araha.2296s0006, Araha.18996s0001, Araha.1647s0001, Araha.0396s0002, Araha.10219s0004, Araha.7904s0018, Araha.12795s0011, Araha.0948s0002, Araha.5647s0002, Araha.7208s0003, Araha.5198s0001,
Araha.3353s0005, Araha.27235s0005, Araha.13672s0001, Araha.0028s0014, Araha.4583s0001, Araha.6366s0004, Araha.2084s0008, Araha.4747s0009, Araha.0620s0012, Araha.3931s0004, Araha.27301s0001, Araha.9776s0004, Araha.7904s0009, Araha.3681s0001, Araha.9361s0003, Araha.1610s0001, Araha.4309s0008, Araha.6429s0003, Araha.5438s0005, Araha.3199s0023, Araha.4260s0006, Araha.1615s0010, Araha.1610s0019, Araha.6003s0001, Araha.9570s0014,
Araha.5777s0005, Araha.9128s0001, Araha.3975s0015, Araha.4629s0014, Araha.3845s0006, Araha.6040s0004, Araha.14169s0012, Araha.6418s0002, Araha.7904s0014, Araha.6196s0008, Araha.22882s0002, Araha.1806s0005, Araha.1696s0001, Araha.4834s0002, Araha.17083s0003, Araha.18890s0008, Araha.2120s0005, Araha.12605s0014, Araha.7389s0013, Araha.17420s0010, Araha.17855s0001, Araha.21152s0001, Araha.13360s0011, Araha.4747s0010, Araha.8335s0002,
Araha.12450s0005, Araha.17461s0005, Araha.1071s0004, Araha.5271s0004, Araha.14182s0005, Araha.7612s0009, Araha.1832s0004, Araha.0632s0024, Araha.38628s0002, Araha.7206s0011, Araha.3390s0006, Araha.12053s0019, Araha.9424s0003, Araha.1615s0009, Araha.6988s0001, Araha.2099s0001, Araha.10220s0005, Araha.1084s0047, Araha.13696s0009, Araha.10643s0004, Araha.18939s0005, Araha.1657s0007, Araha.13825s0007, Araha.4820s0020, Araha.12445s0009,
Araha.11900s0007, Araha.10616s0001, Araha.0443s0003, Araha.28272s0003, Araha.12281s0005, Araha.1971s0012, Araha.11840s0009, Araha.4673s0004, Araha.4673s0005, Araha.2389s0026, Araha.8400s0006, Araha.0550s0039, Araha.35607s0012, Araha.25182s0006, Araha.39079s0006, Araha.5904s0001, Araha.9852s0009, Araha.2287s0005, Araha.12684s0002, Araha.3224s0002, Araha.14319s0010, Araha.28134s0004, Araha.0482s0002, Araha.4425s0029, Araha.3112s0006,
Araha.9950s0006, Araha.18703s0005, Araha.6556s0006, Araha.6740s0008, Araha.5002s0005, Araha.1845s0001, Araha.10723s0006, Araha.21010s0002, Araha.20309s0001, Araha.2452s0003, Araha.22999s0006, Araha.9474s0002, Araha.43914s0003, Araha.2258s0009, Araha.17825s0001, Araha.13135s0003, Araha.8819s0003, Araha.3362s0012, Araha.3868s0005, Araha.5052s0011, Araha.23208s0012, Araha.13696s0011, Araha.17406s0004, Araha.32369s0004, Araha.1084s0043,
Araha.12240s0002, Araha.3868s0003, Araha.10862s0002, Araha.4425s0007, Araha.8579s0001, Araha.12661s0005, Araha.9570s0010, Araha.7189s0005, Araha.14704s0001, Araha.3449s0002, Araha.1329s0002, Araha.5787s0003, Araha.10072s0010, Araha.3507s0003, Araha.16452s0001, Araha.2867s0011, Araha.11532s0002, Araha.13692s0019, Araha.9394s0005, Araha.12970s0007, Araha.5485s0014, Araha.25971s0005, Araha.17006s0013, Araha.3845s0009, Araha.2832s0003,
Araha.12397s0021, Araha.11938s0002, Araha.1084s0045, Araha.20713s0001, Araha.1904s0001, Araha.1819s0006, Araha.8824s0001, Araha.2878s0025, Araha.24867s0004, Araha.7612s0016, Araha.0971s0021, Araha.3597s0011, Araha.13516s0004, Araha.12093s0001, Araha.30213s0006, Araha.1929s0002, Araha.0947s0001, Araha.38658s0003, Araha.34789s0005, Araha.36143s0003, Araha.25299s0011, Araha.5150s0008, Araha.7683s0008, Araha.35193s0002, Araha.19476s0002,
Araha.4433s0002, Araha.2152s0008, Araha.0850s0003, Araha.2549s0014, Araha.10817s0001, Araha.10766s0006, Araha.3287s0008, Araha.15695s0006, Araha.7389s0011, Araha.0650s0014, Araha.3403s0011, Araha.4229s0019, Araha.6424s0014, Araha.1786s0003, Araha.4425s0033, Araha.48675s0010, Araha.2549s0010, Araha.0881s0016, Araha.5318s0005, Araha.14723s0006, Araha.16488s0003, Araha.8409s0010, Araha.9712s0003, Araha.9852s0006, Araha.8490s0010,
Araha.0838s0009, Araha.27649s0002, Araha.41052s0001, Araha.5052s0007, Araha.19926s0004, Araha.2719s0006, Araha.27115s0002, Araha.48675s0015, Araha.9736s0001, Araha.0138s0003, Araha.7900s0018, Araha.2561s0017, Araha.2190s0007, Araha.18756s0009, Araha.2773s0013, Araha.38479s0002, Araha.34834s0004, Araha.2190s0008, Araha.8372s0002, Araha.7406s0010, Araha.17825s0004, Araha.10772s0002, Araha.26713s0003, Araha.5199s0001, Araha.4538s0008,
Araha.3113s0003, Araha.21010s0014, Araha.5647s0001, Araha.20259s0002, Araha.4507s0015, Araha.39649s0004, Araha.2788s0005, Araha.17613s0006, Araha.1644s0002, Araha.12798s0005, Araha.2817s0016, Araha.1298s0018, Araha.1790s0006, Araha.4765s0008, Araha.11735s0005, Araha.0846s0001, Araha.7206s0010, Araha.10564s0007, Araha.34438s0005, Araha.3248s0002, Araha.4538s0012, Araha.0632s0003, Araha.15719s0002, Araha.18075s0001, Araha.1854s0010,
Araha.32924s0004, Araha.3105s0031, Araha.1049s0003, Araha.7254s0009, Araha.6929s0003, Araha.2368s0001, Araha.1388s0001, Araha.26207s0002, Araha.2214s0013, Araha.13393s0002, Araha.0028s0007, Araha.2549s0003, Araha.3152s0011, Araha.22702s0002, Araha.3974s0019, Araha.0310s0002, Araha.13949s0006, Araha.5127s0001, Araha.0838s0008, Araha.6032s0009, Araha.24635s0006, Araha.13412s0006, Araha.16449s0001, Araha.7743s0002, Araha.9375s0006,
Araha.10079s0005, Araha.6152s0005, Araha.7683s0007, Araha.6040s0002, Araha.1615s0016, Araha.5438s0006, Araha.14366s0004, Araha.19466s0005, Araha.15555s0002, Araha.12988s0009, Araha.33615s0005, Araha.8614s0003, Araha.14317s0001, Araha.0501s0004, Araha.28394s0001, Araha.7834s0004, Araha.4352s0004, Araha.1929s0003, Araha.24682s0002, Araha.28487s0006, Araha.20468s0010, Araha.7904s0017, Araha.7999s0001, Araha.6872s0009, Araha.10643s0005,
Araha.11325s0004, Araha.6040s0005, Araha.12732s0014, Araha.12053s0002, Araha.11100s0001, Araha.5008s0004, Araha.4736s0007, Araha.19609s0008, Araha.3761s0002, Araha.10683s0001, Araha.2592s0004, Araha.7188s0009, Araha.17616s0008, Araha.3105s0030, Araha.2192s0004, Araha.5101s0011, Araha.2133s0007, Araha.14819s0004, Araha.13526s0001, Araha.2050s0012, Araha.12605s0007, Araha.2321s0001, Araha.14540s0005, Araha.24682s0003, Araha.51984s0004,
Araha.1644s0004, Araha.3055s0004, Araha.13696s0010, Araha.12795s0010, Araha.10037s0004, Araha.37601s0002, Araha.6352s0001, Araha.7743s0005, Araha.6872s0008, Araha.42136s0003, Araha.1407s0044, Araha.10294s0007, Araha.6094s0004, Araha.21235s0003, Araha.9087s0012, Araha.7037s0003, Araha.5052s0008, Araha.4940s0006, Araha.12075s0004, Araha.39079s0007, Araha.13055s0008, Araha.8636s0002, Araha.4802s0007, Araha.13692s0024, Araha.42531s0005,
Araha.6502s0004, Araha.12255s0006, Araha.4706s0023, Araha.1283s0008, Araha.2719s0005, Araha.9764s0004, Araha.42598s0001, Araha.17406s0007, Araha.10766s0007, Araha.9836s0001, Araha.0881s0005, Araha.3284s0028, Araha.1635s0005, Araha.4847s0002, Araha.10310s0004, Araha.0297s0010, Araha.14143s0004, Araha.17616s0005, Araha.14656s0006, Araha.14473s0008, Araha.16250s0001, Araha.13116s0007, Araha.1918s0003, Araha.6837s0001, Araha.34311s0001,
Araha.12632s0018, Araha.43001s0003, Araha.0297s0005, Araha.1503s0009, Araha.16849s0005, Araha.26667s0004, Araha.10079s0001, Araha.8671s0008, Araha.12381s0005, Araha.29384s0003, Araha.8490s0011, Araha.4197s0002, Araha.3063s0003, Araha.42136s0002, Araha.2561s0016, Araha.10643s0014, Araha.40049s0003, Araha.1578s0033, Araha.15352s0006, Araha.15671s0002, Araha.18064s0001, Araha.13692s0020, Araha.3403s0010, Araha.0889s0002, Araha.57891s0003,
Araha.9773s0003, Araha.9852s0001, Araha.23444s0015, Araha.2210s0004, Araha.2056s0006, Araha.2249s0008, Araha.13825s0008, Araha.0626s0016, Araha.8674s0018, Araha.4197s0008, Araha.27834s0002, Araha.5006s0027, Araha.4507s0001, Araha.15429s0007, Araha.13428s0005, Araha.3279s0004, Araha.12285s0009, Araha.9442s0005, Araha.6678s0008, Araha.0138s0013, Araha.2214s0012, Araha.15447s0003, Araha.9617s0002, Araha.3702s0011, Araha.1006s0004,
Araha.4531s0001, Araha.8705s0006, Araha.10590s0001, Araha.0971s0007, Araha.31166s0002, Araha.17080s0005, Araha.4439s0003, Araha.26132s0001, Araha.2699s0012, Araha.17667s0003, Araha.17667s0001, Araha.18319s0004, Araha.7505s0006, Araha.12913s0006, Araha.3726s0003, Araha.5348s0004, Araha.9836s0003, Araha.10772s0003, Araha.31166s0001, Araha.0028s0009, Araha.10914s0008, Araha.15796s0001, Araha.8989s0003, Araha.48675s0009, Araha.22999s0005,
Araha.23460s0002, Araha.46068s0001, Araha.13360s0003, Araha.5909s0001, Araha.12732s0002, Araha.4024s0010, Araha.15805s0013, Araha.4280s0001, Araha.5259s0003, Araha.3845s0010, Araha.1976s0007, Araha.12964s0003, Araha.1744s0005, Araha.17969s0003, Araha.0303s0014, Araha.1084s0048, Araha.8400s0005, Araha.13406s0003, Araha.25676s0018, Araha.35929s0002, Araha.16597s0004, Araha.4931s0006, Araha.5636s0006, Araha.15990s0001, Araha.21679s0002,
Araha.27544s0002, Araha.1057s0004, Araha.17897s0002, Araha.38521s0005, Araha.4414s0015, Araha.7955s0014, Araha.8237s0002, Araha.7363s0002, Araha.26107s0001, Araha.5854s0009, Araha.23688s0002, Araha.0443s0002, Araha.6997s0008, Araha.35400s0008, Araha.52989s0002, Araha.3931s0008, Araha.4056s0012, Araha.0550s0049, Araha.2594s0001, Araha.38650s0002, Araha.9274s0006, Araha.4300s0014, Araha.8902s0003, Araha.11917s0005, Araha.1590s0001,
Araha.8572s0001, Araha.20560s0002, Araha.2474s0030, Araha.10286s0002, Araha.1329s0004, Araha.0881s0006, Araha.40216s0002, Araha.17303s0001, Araha.18939s0004, Araha.13692s0016, Araha.5787s0002, Araha.3685s0008, Araha.10122s0001, Araha.13651s0008, Araha.10973s0011, Araha.3199s0018, Araha.26165s0002, Araha.9182s0007, Araha.22229s0004, Araha.2637s0021, Araha.8400s0003, Araha.1845s0002, Araha.18229s0003, Araha.7188s0004, Araha.10595s0002,
Araha.2546s0001, Araha.3702s0010, Araha.36719s0001, Araha.0550s0054, Araha.20468s0011, Araha.33366s0005, Araha.4837s0005, Araha.0386s0004, Araha.3515s0002, Araha.6095s0002, Araha.17146s0003, Araha.7894s0003, Araha.31158s0004, Araha.6213s0007, Araha.4449s0003, Araha.1101s0009, Araha.1084s0004, Araha.1578s0034, Araha.2210s0020, Araha.19953s0005, Araha.16359s0001, Araha.3974s0012, Araha.2152s0033, Araha.1911s0001, Araha.6152s0004,
Araha.4365s0006, Araha.1835s0006, Araha.7562s0001, Araha.3539s0023, Araha.19157s0003, Araha.5376s0002, Araha.4200s0007, Araha.51984s0001, Araha.4430s0001, Araha.21176s0006, Araha.20468s0009, Araha.6257s0002, Araha.2163s0003, Araha.26185s0005, Araha.0501s0003, Araha.19466s0007, Araha.3353s0006, Araha.25874s0001, Araha.1329s0003, Araha.6699s0011, Araha.7037s0002, Araha.2258s0019, Araha.10780s0003, Araha.1735s0004, Araha.5658s0002,
Araha.22999s0002, Araha.0358s0007, Araha.0665s0004, Araha.15719s0003, Araha.13695s0001, Araha.15110s0002, Araha.6236s0014, Araha.4747s0008, Araha.12985s0010, Araha.3845s0008, Araha.0625s0001, Araha.0297s0011, Araha.6120s0006, Araha.11825s0005, Araha.1615s0018, Araha.2459s0008, Araha.7389s0010, Araha.57288s0003, Araha.6365s0009, Araha.3358s0006, Araha.12133s0004, Araha.16400s0009, Araha.11909s0001, Araha.18842s0001, Araha.0602s0008,
Araha.9576s0001, Araha.19997s0004, Araha.4802s0002, Araha.13532s0002, Araha.10440s0002, Araha.44914s0002, Araha.16057s0002, Araha.25182s0003, Araha.3495s0011, Araha.17172s0006, Araha.7389s0014, Araha.3224s0003, Araha.6678s0007, Araha.24337s0009, Araha.0568s0006, Araha.6515s0002, Araha.10862s0007, Araha.2779s0005, Araha.20807s0004, Araha.4744s0001, Araha.7551s0008, Araha.14754s0004, Araha.13360s0007, Araha.3455s0005, Araha.20765s0006,
Araha.1602s0006, Araha.0374s0005, Araha.6761s0010, Araha.4486s0006, Araha.1615s0017, Araha.3842s0002, Araha.20713s0002, Araha.12090s0003, Araha.2773s0012, Araha.4092s0007, Araha.10283s0002, Araha.0408s0009, Araha.3864s0003, Araha.30213s0005, Araha.6366s0003, Araha.1295s0013, Araha.3780s0003, Araha.20800s0002, Araha.3055s0005, Araha.27544s0003, Araha.4260s0003, Araha.9062s0005, Araha.9544s0002, Araha.6726s0003, Araha.10220s0003,
Araha.1407s0021, Araha.1389s0001, Araha.4194s0006, Araha.9836s0002, Araha.1773s0007, Araha.7900s0003, Araha.1138s0026, Araha.38372s0001, Araha.9585s0006, Araha.23435s0004, Araha.18479s0009, Araha.0009s0006, Araha.0602s0018, Araha.0173s0018

Regulon: Araha.7683s0006 targets
